EMBL GEMs Rappaport israeli B08008, a genome-scale metabolic model of Rappaport israeli B08008: subsystems with one or two reactions
The model file names no subsystems; reactions are grouped by the subsystem or pathway that their identifiers have in BiGG, VMH, KEGG or MetaCyc, so a group may be only a fragment of its pathway.

Tyrosine metabolism
1. 5 carboxymethyl 2 hydroxymuconate delta isomerase, EC 5.3.3.10
   5-Carboxymethyl-2-hydroxymuconate -> 5-Carboxy-2-oxohept-3-enedioate  (cytosol)
2. 2-hydroxyhepta-2,4-diene-1,7-dioate isomerase
   2-Hydroxyhepta-2-4-dienedioate <-> 2-Oxohept-3-ene-1,7-dioate  (cytosol)
   Genes: WP_072281278.1

Aminosugars metabolism
1. Phosphoacetylglucosamine mutase, EC 5.4.2.3
   N-Acetyl-D-glucosamine 6-phosphate <-> N-Acetyl-D-glucosamine 1-phosphate  (cytosol)

Vitamins & Cofactor Biosynthesis
1. [acyl-carrier-protein] phosphodiesterase, EC 3.1.4.14
   Acyl carrier protein + H2O -> Apoprotein + H+ + Pantetheine 4'-phosphate  (cytosol)

Nucleotide Metabolism
1. Adenylate kinase (Inorganic triphosphate), EC 2.7.4.3
   AMP + Inorganic triphosphate <-> ADP + Diphosphate  (cytosol)
2. 5-Methylcytosine aminohydrolase, EC 3.5.4.1
   H+ + H2O + 5-Methylcytosine <-> Ammonium + Thymine  (cytosol)
   Genes: WP_072281120.1

IMP Biosynthesis
1. Phosphoribosylaminoimidazole carboxylase, EC 4.1.1.21
   5-amino-1-(5-phospho-D-ribosyl)imidazole + CO2 <-> 5-amino-1-(5-phospho-D-ribosyl)imidazole-4-carboxylate + H+  (cytosol)
   Genes: WP_072280912.1 and WP_072281578.1

Redox Metabolism
1. Aldehyde dehydrogenase  formaldehyde  NAD, EC 1.2.1.46
   Formaldehyde + H2O + NAD+ -> Formate + 2 H+ + NADH  (cytosol)
   Genes: WP_072281339.1

ATP-driven transport
1. L-arginine transport via ABC system, EC 3.6.3.21
   ATP [cytosol] + H2O [cytosol] + L-Arginine [extracellular space] -> ADP [cytosol] + L-Arginine [cytosol] + H+ [cytosol] + Phosphate [cytosol]

Alternate Carbon and Nitrogen source, Amines and Polyamines Metabolism
1. Betaine-aldehyde dehydrogenase, EC 1.2.1.8
   Betaine aldehyde + H2O + NADP+ -> Glycine betaine + 2 H+ + NADPH  (cytosol)

Starch and sucrose metabolism
1. Beta-glucoside kinase
   ATP + H2O + Cellobiose -> ADP + D-Glucose 6-phosphate + D-Glucose + H+  (cytosol)
   Genes: WP_078055483.1

Aromatic Compound degradation
1. Benzoylsuccinyl-CoA thiolase
   CoA + 4 H+ + O-Succinylbenzoyl-CoA <-> Succinyl-CoA + Benzoyl-CoA  (cytosol)
2. Succinyl:benzoate CoA transferase
   4 H+ + Succinyl-CoA + Benzoate <-> Succinate + Benzoyl-CoA  (cytosol)

Butanoate metabolism
1. R R  butanediol dehydrogenase, EC 1.1.1.4
   NAD+ + R R 2 3 Butanediol <-> H+ + NADH + R Acetoin  (cytosol)
   Genes: WP_078055562.1
2. HCO3 equilibration reaction, EC 4.2.1.1
   CO2 + H2O <-> H+ + Bicarbonate  (cytosol)
   Genes: WP_072280909.1 (can also be spontaneous)

Glycerolipid Synthesis
1. CDAPPA HP, EC 3.6.1.26
   H2O + CDP-Diacylglycerol Hp specific -> CMP + 2 H+ + Phosphatidic acid Hp specific  (cytosol)
2. DASYN HP, EC 2.7.7.41
   CTP + H+ + Phosphatidic acid Hp specific <-> Diphosphate + CDP-Diacylglycerol Hp specific  (cytosol)
   Genes: WP_072282047.1

Cellulose Metabolism
1. Cellobiose phosphorylase, EC 2.4.1.20
   Phosphate + Cellobiose <-> D-Glucose 1-phosphate + D-Glucose  (cytosol)

Other Amino Acid Metabolism
1. Choline dehydrogenase, EC 1.1.1.1
   Choline + NAD+ -> Betaine aldehyde + H+ + NADH  (cytosol)
   Genes: WP_072281216.1

Pyrimidine metabolism
1. DCTP deaminase, EC 3.5.4.13
   CTP + H+ + H2O -> Ammonium + UTP  (cytosol)
   Genes: WP_072281419.1

Lysine metabolism
1. D Lysine2 oxoglutarate aminotransferase
   2-Oxoglutarate + D-Lysine <-> D-Glutamate + 6-Amino-2-oxohexanoate  (cytosol)
   Genes: WP_072280879.1
2. D Lysinepyruvate aminotransferase
   Pyruvate + D-Lysine <-> D-Alanine + 6-Amino-2-oxohexanoate  (cytosol)
   Genes: WP_072280879.1

Fatty Acid Degradation
1. Fatty acid  CoA ligase  tetradecanoate
   ATP + CoA + Tetradecanoate (n-C14:0) -> AMP + Diphosphate + Tetradecanoyl-CoA (n-C14:0CoA)  (cytosol)

Fatty acid activation
1. Fatty acid  CoA ligase  octadecanoate, EC 6.2.1.3
   ATP + CoA + Octadecanoate (n-C18:0) -> AMP + Diphosphate + Stearoyl-CoA (n-C18:0CoA)  (cytosol)
2. Fatty acid  CoA ligase  octadecenoate
   ATP + CoA + Octadecenoate (n-C18:1) -> AMP + Octadecenoyl-CoA (n-C18:1CoA) + Diphosphate  (cytosol)

Fatty acid synthesis
1. Fatty acid biosynthesis (n-C20:0)
   3 H+ + Malonyl-[acyl-carrier protein] + 2 NADPH + Octadecanoyl-ACP (n-C18:0ACP) -> Acyl carrier protein + CO2 + H2O + 2 NADP+ + Eicosanoyl-ACP (n-C20:0)  (cytosol)

Methane metabolism
1. Formate dehydrogenase, EC 1.2.1.2
   Formate + NAD+ -> CO2 + NADH  (cytosol)

Phosphate and sulfur
1. FMN dependent monooxygenase  sulfoacetate
   O2 + Flavin mononucleotide reduced + Sulfoacetate -> FMN + Glyoxylate + H+ + H2O + Sulfite  (cytosol)
2. Sulfite reductase  NADPH2, EC 1.8.1.2
   4 H+ + 3 NADPH + Sulfite -> 3 H2O + Hydrogen sulfide + 3 NADP+  (cytosol)
   Genes: WP_072280904.1

Membrane bioenergetics
1. FMN reductase  NADPH dependent
   FMN + H+ + NADPH -> NADP+ + Flavin mononucleotide reduced  (cytosol)
   Genes: WP_078055668.1

Galactose metabolism
1. Galactose 1 phosphate uridylyltransferase, EC 2.7.7.64
   Alpha-D-Galactose 1-phosphate + H+ + UTP <-> Diphosphate + UDPgalactose  (cytosol)

DGLU transport
1. D glutamate transport in via proton symport
   H+ [extracellular space] + D-Glutamate [extracellular space] -> D-Glutamate [cytosol] + H+ [cytosol]

Glutamate metabolism
1. Glutamate dehydrogenase  NAD, EC 1.4.1.4
   L-Glutamate + H2O + NAD+ -> 2-Oxoglutarate + H+ + NADH + Ammonium  (cytosol)
   Genes: WP_072281274.1
2. Glutamate dehydrogenase (NADP), EC 1.4.1.4
   L-Glutamate + H2O + NADP+ <-> 2-Oxoglutarate + H+ + NADPH + Ammonium  (cytosol)
   Genes: WP_072281274.1

Glyoxylate and dicarboxylate metabolism
1. Glyoxylate dehydrogenase, EC 1.2.3.5
   Glyoxylate + H2O + O2 -> H+ + Hydrogen peroxide + Oxalate  (cytosol)
   Genes: WP_072281664.1
2. Serine-glyoxilate aminotransferase, EC 2.6.1.45
   Glyoxylate + L-Serine <-> Glycine + Hydroxypyruvate  (cytosol)

Glyoxylate Metabolism
1. Glycerate kinase, EC 2.7.1.31
   ATP + (R)-Glycerate -> 3-Phospho-D-glycerate + ADP + H+  (cytosol)
   Genes: WP_072281680.1

Methylglyoxal Metabolism
1. Methylglyoxal synthase, EC 4.2.3.3
   Dihydroxyacetone phosphate -> Methylglyoxal + Phosphate  (cytosol)
   Genes: WP_072281299.1 (can also be spontaneous)
2. Glyoxalase III, EC 4.2.1.130
   H2O + Methylglyoxal -> H+ + D-Lactate  (cytosol)

Carbohydrates and related molecules
1. Gluconokinase, EC 2.7.1.12
   ATP + D Gluconate -> 6-Phospho-D-gluconate + ADP + H+  (cytosol)
2. Methyl cis aconitase
   2-Methylcitrate <-> Methylisocitrate  (cytosol)

Central Metabolism
1. Inositol 2-dehydrogenase, EC 1.1.1.18
   Myo-Inositol + NAD+ -> H+ + NADH + 2-Inosose  (cytosol)
   Genes: WP_072281288.1
2. 3-oxoacid CoA-transferase (Succinyl-CoA: acetoacetate), EC 2.8.3.5
   Acetoacetate + Succinyl-CoA -> Acetoacetyl-CoA + Succinate  (cytosol)

Vitamins and Cofactor Biosynthesis
1. 5,10-methylenetetrahydrofolate reductase (FADH2), EC 1.7.99.5
   FADH2 + H+ + 5,10-Methylenetetrahydrofolate -> 5-Methyltetrahydrofolate + FAD  (cytosol)
2. Protoporphyrinogen oxidase (anaerobic, menaquinone)
   3 Menaquinone 8 + Protoporphyrinogen IX -> 3 Menaquinol 8 + Protoporphyrin  (cytosol)
   Genes: WP_072280882.1

Nicotinate and nicotinamide metabolism
1. NAPRTase, EC 2.4.2.11
   H+ + Nicotinate + 5-Phospho-alpha-D-ribose 1-diphosphate -> Nicotinate D-ribonucleotide + Diphosphate  (cytosol)
   Genes: WP_072282118.1

Other
1. Ammomnium proton dissociation
   H+ + Ammonia <-> Ammonium  (cytosol)
   Genes: none (spontaneous)

Biomass and maintenance functions
1. Nucleoside-triphosphatase (ATP), EC 3.6.4.9
   ATP + H2O -> ADP + H+ + Phosphate  (cytosol)
   Genes: WP_072281727.1
2. ATP maintenance requirement, EC 3.6.1.15, 3.6.1.3, 3.6.1.5
   ATP + H2O -> ADP + H+ + Phosphate  (cytosol)
   Genes: none (spontaneous)

Nitrite metabolism
1. NTRARz
   Nitrate + Reduced thioredoxin -> H2O + Nitrite + Oxidized thioredoxin  (cytosol)
   Genes: WP_078055680.1

Nitrogen metabolism
1. Nitrite Reductase (Ubiquinole-8, periplasm)
   3 Ubiquinol-8 [cytosol] + 2 H+ [periplasm] + Nitrite [periplasm] -> 3 Ubiquinone-8 [cytosol] + 2 H2O [periplasm] + Ammonium [periplasm]
2. Nitrite Reductase (Menaquinole-8, periplasm)
   3 Menaquinol 8 [cytosol] + 2 H+ [periplasm] + Nitrite [periplasm] -> 3 Menaquinone 8 [cytosol] + 2 H2O [periplasm] + Ammonium [periplasm]

Aromatic Acid Breakdown
1. Phenylacetic acid transport via outer membrane porin
   Phenylacetic acid [extracellular space] <-> Phenylacetic acid [periplasm]
   Genes: WP_072281679.1 or WP_078055553.1

Propanoate metabolism
1. Propionyl-CoA carboxylase, EC 6.4.1.3
   ATP + Bicarbonate + Propanoyl-CoA -> ADP + H+ + (S)-Methylmalonyl-CoA + Phosphate  (cytosol)

Nucleotides and nucleic acids
1. Phosphoribosylaminoimidazole synthetase, EC 6.3.3.1
   ATP + 2-(Formamido)-N1-(5-phospho-D-ribosyl)acetamidine -> ADP + 5-amino-1-(5-phospho-D-ribosyl)imidazole + H+ + Phosphate  (cytosol)
   Genes: WP_072281164.1

Alternate Carbon source
1. Raffinose hydrolase, EC 3.2.1.26
   H2O + Raffinose -> D-Fructose + Melibiose  (periplasm)

Glycine, serine and threonine metabolism
1. SER AL, EC 4.3.1.19
   L-Serine -> H+ + Pyruvate + Ammonia  (cytosol)
   Genes: WP_072281033.1

Oxidoreduction of electron transfer metabolites
1. Succinyl-coA reductase (NADPH), EC 1.2.1.76
   H+ + NADPH + Succinyl-CoA <-> CoA + NADP+ + Succinic semialdehyde  (cytosol)
   Genes: WP_072281414.1

SUCC transport
1. Succinate transport via ABC system
   ATP [cytosol] + H2O [cytosol] + Succinate [extracellular space] -> ADP [cytosol] + H+ [cytosol] + Phosphate [cytosol] + Succinate [cytosol]
   Genes: WP_072281044.1

Cofactor and Prosthetic Group Metabolism
1. Hydrogen peroxide reductase (thioredoxin), EC 1.11.1.16
   Hydrogen peroxide + Reduced thioredoxin -> 2 H2O + Oxidized thioredoxin  (cytosol)
   Genes: WP_072281465.1 and WP_072282058.1

Nucleotide interconversion
1. TMDSf, EC 2.1.1.45
   DUMP + Reduced FMN + 5,10-Methylenetetrahydrofolate -> DTMP + FMN + 5,6,7,8-Tetrahydrofolate  (cytosol)

Thiamine metabolism
1. Thiaminase, EC 3.5.99.2
   H2O + Thiamin -> 4-Amino-5-hydroxymethyl-2-methylpyrimidine + 4-Methyl-5-(2-hydroxyethyl)-thiazole + H+  (cytosol)

Tryptophan metabolism
1. Tryptophan transaminase, EC 2.6.1.27
   2-Oxoglutarate + L-Tryptophan <-> L-Glutamate + Indolepyruvate  (cytosol)
   Genes: WP_072280879.1